Organism: Nocardia speluncae. Proteins placed by automatic annotation (unreviewed entries).

Sub-pathway: pyridoxal 5'-phosphate from pyridoxine 5'-phosphate
Step 1 of 1: pyridoxal 5'-phosphate synthase (EC 1.4.3.5). Genes: pdxH (HGA13_30330, A0A846XRG9)
  pyridoxine 5'-phosphate + O2 = pyridoxal 5'-phosphate + H2O2 [RHEA:15149]
  pyridoxamine 5'-phosphate + O2 + H2O = pyridoxal 5'-phosphate + H2O2 + NH4(+) [RHEA:15817]

Pathway: pyridoxal 5'-phosphate salvage (cofactor metabolism) in Nocardia speluncae.
